Teichoic acid biosynthesis - Bacillus siamensis
KEGG pathway bsia00552
Organism: Bacillus siamensis (Prokaryotes > Bacteria > Bacilli > Bacillus)
Projected from a reference pathway through KEGG orthologs, so not all of it need apply to this organism.
Class: Metabolism > Glycan biosynthesis and metabolism

Teichoic acids (TAs) are a class of cell surface glycopolymers found in the cell wall of Gram-positive bacteria. They are anionic polymers consisting of glycerol phosphate (GroP) or ribitol phosphate (RboP) repeat units linked by phosphodiester bonds. There are two types of teichoic acids: wall teichoic acid (WTA), which is attached to peptidoglycan by a disaccharide linkage unit, and lipoteichoic acid (LTA), which is attached to the plasma membrane by the Glc-DAG anchor. The repat units of both WTA and LTA may further be modified by glycosyl residues and/or D-alanine esters, generating structural variations.

## Reactions
  di-trans,poly-cis-Undecaprenyl diphosphate => di-trans,poly-cis-Undecaprenyl phosphate. di-trans,poly-cis-Undecaprenyl diphosphate + H2O <=> di-trans,poly-cis-Undecaprenyl phosphate + Orthophosphate (R05627, EC 3.6.1.27). Catalysed by undecaprenyl-diphosphatase: CWD84_05250; undecaprenyl-diphosphatase: CWD84_02240.
  UDP-N-acetyl-D-glucosamine + di-trans,poly-cis-Undecaprenyl phosphate => beta-GlcNAc-P-undecaprenol. UDP-N-acetyl-D-glucosamine + di-trans,poly-cis-Undecaprenyl phosphate <=> UDP + beta-GlcNAc-P-undecaprenol (R12808). Catalysed by lipoteichoic acid polyisoprenyl-phosphate beta-N-acetylglucosaminyltransferase: CWD84_17740.
  beta-GlcNAc-P-undecaprenol + Polyglycerolphosphate lipoteichoic acid => (DAG)1 (Glc)2 (GlcNAc)1 (Gro)2 (*)1 (P)2. n beta-GlcNAc-P-undecaprenol + Polyglycerolphosphate lipoteichoic acid <=> n di-trans,poly-cis-Undecaprenyl phosphate + G13185 (R12811). Catalysed by lipoteichoic acid glycosylation protein: CWD84_17735.
  D-Alanine + (DAG)1 (Glc)2 (GlcNAc)1 (Gro)2 (*)1 (P)2 => (Ala)1 (DAG)1 (Glc)2 (GlcNAc)1 (Gro)2 (*)1 (P)2. ATP + D-Alanine + G13185 <=> AMP + Diphosphate + G13186 (R12812, EC 6.1.1.13). Catalysed by D-alanine--poly(phosphoribitol) ligase subunit 1: dltA (CWD84_01305); membrane protein involved in D-alanine export: dltB (CWD84_01300); D-alanine transfer protein: dltD (CWD84_01290); D-alanine--poly(phosphoribitol) ligase subunit 2: CWD84_01295.
  D-Alanine + (DAG)1 (Gal)2 (Glc)1 (Gro)2 (*)1 (P)2 => (Ala)1 (DAG)1 (Gal)2 (Glc)1 (Gro)2 (*)1 (P)2. ATP + D-Alanine + G13192 <=> AMP + Diphosphate + G13193 (R12904, EC 6.1.1.13). Catalysed by D-alanine--poly(phosphoribitol) ligase subunit 1: dltA; membrane protein involved in D-alanine export: dltB; D-alanine transfer protein: dltD; D-alanine--poly(phosphoribitol) ligase subunit 2: CWD84_01295.
  UDP-N-acetyl-D-glucosamine + di-trans,poly-cis-Undecaprenyl phosphate => N-Acetyl-alpha-D-glucosaminyl-diphospho-ditrans,octacis-undecaprenol. UDP-N-acetyl-D-glucosamine + di-trans,poly-cis-Undecaprenyl phosphate <=> N-Acetyl-alpha-D-glucosaminyl-diphospho-ditrans,octacis-undecaprenol + UMP (R12859, EC 2.7.8.33). Catalysed by UDP-GlcNAc:undecaprenyl-phosphate/decaprenyl-phosphate GlcNAc-1-phosphate transferase: CWD84_02715.
  N-Acetyl-alpha-D-glucosaminyl-diphospho-ditrans,octacis-undecaprenol + UDP-N-acetyl-D-mannosamine => N-Acetyl-beta-D-mannosaminyl-(1->4)-N-acetyl-alpha-D-glucosaminyl-diphospho-ditrans,octacis-undecaprenol. UDP-N-acetyl-D-mannosamine + N-Acetyl-alpha-D-glucosaminyl-diphospho-ditrans,octacis-undecaprenol <=> N-Acetyl-beta-D-mannosaminyl-(1->4)-N-acetyl-alpha-D-glucosaminyl-diphospho-ditrans,octacis-undecaprenol + UDP (R06129, EC 2.4.1.187). Catalysed by N-acetylglucosaminyldiphosphoundecaprenol N-acetyl-beta-D-mannosaminyltransferase: CWD84_02615.
  N-Acetyl-beta-D-mannosaminyl-(1->4)-N-acetyl-alpha-D-glucosaminyl-diphospho-ditrans,octacis-undecaprenol + CDP-glycerol => 4-O-[(2R)-1-Glycerophospho]-N-acetyl-beta-D-mannosaminyl-(1->4)-N-acetyl-alpha-D-glucosaminyl-diphospho-ditrans,octacis-undecaprenol. CDP-glycerol + N-Acetyl-beta-D-mannosaminyl-(1->4)-N-acetyl-alpha-D-glucosaminyl-diphospho-ditrans,octacis-undecaprenol <=> CMP + 4-O-[(2R)-1-Glycerophospho]-N-acetyl-beta-D-mannosaminyl-(1->4)-N-acetyl-alpha-D-glucosaminyl-diphospho-ditrans,octacis-undecaprenol (R12860, EC 2.7.8.44). Catalysed by teichoic acid glycerol-phosphate primase: CWD84_02610.
  CDP-glycerol + 4-O-[(2R)-1-Glycerophospho]-N-acetyl-beta-D-mannosaminyl-(1->4)-N-acetyl-alpha-D-glucosaminyl-diphospho-ditrans,octacis-undecaprenol => PolyGroP-WTA. n CDP-glycerol + 4-O-[(2R)-1-Glycerophospho]-N-acetyl-beta-D-mannosaminyl-(1->4)-N-acetyl-alpha-D-glucosaminyl-diphospho-ditrans,octacis-undecaprenol <=> n CMP + PolyGroP-WTA (R12861, EC 2.7.8.12). Catalysed by CDP-glycerol glycerophosphotransferase: CWD84_02630.
  D-Alanine + alpha-Glycosylated WTA => (Ala)1 (Glc)1 (GlcNAc)1 (Gro)2 (ManNAc)1 (*)1 (P)2 (PP-Und)1. ATP + D-Alanine + alpha-Glycosylated WTA <=> AMP + Diphosphate + G13180 (R12863, EC 6.1.1.13). Catalysed by D-alanine--poly(phosphoribitol) ligase subunit 1: dltA; membrane protein involved in D-alanine export: dltB; D-alanine transfer protein: dltD; D-alanine--poly(phosphoribitol) ligase subunit 2: CWD84_01295.
  D-Alanine + beta-Glycosylated WTA => (Ala)1 (Glc)1 (GlcNAc)1 (Gro)1 (ManNAc)1 (Rib-ol)2 (*)1 (P)3 (PP-Und)1. ATP + D-Alanine + beta-Glycosylated WTA <=> AMP + Diphosphate + G13171 (R12867, EC 6.1.1.13). Catalysed by D-alanine--poly(phosphoribitol) ligase subunit 1: dltA; membrane protein involved in D-alanine export: dltB; D-alanine transfer protein: dltD; D-alanine--poly(phosphoribitol) ligase subunit 2: CWD84_01295.
  D-Alanine + alpha-O-GlcNAcylated WTA => (Ala)1 (GlcNAc)2 (Gro)2 (ManNAc)1 (Rib-ol)1 (*)1 (P)3 (PP-Und)1. ATP + D-Alanine + alpha-O-GlcNAcylated WTA <=> AMP + Diphosphate + G13175 (R12871, EC 6.1.1.13). Catalysed by D-alanine--poly(phosphoribitol) ligase subunit 1: dltA; membrane protein involved in D-alanine export: dltB; D-alanine transfer protein: dltD; D-alanine--poly(phosphoribitol) ligase subunit 2: CWD84_01295.
  D-Alanine + beta-O-GlcNAcylated WTA => (Ala)1 (GlcNAc)2 (Gro)2 (ManNAc)1 (Rib-ol)1 (*)1 (P)3 (PP-Und)1. ATP + D-Alanine + beta-O-GlcNAcylated WTA <=> AMP + Diphosphate + G13177 (R12873, EC 6.1.1.13). Catalysed by D-alanine--poly(phosphoribitol) ligase subunit 1: dltA; membrane protein involved in D-alanine export: dltB; D-alanine transfer protein: dltD; D-alanine--poly(phosphoribitol) ligase subunit 2: CWD84_01295.
  D-Alanine + (GlcNAc)2 (Gro)2 (ManNAc)1 (Rib-ol)1 (*)1 (P)3 (PP-Und)1 => (Ala)1 (GlcNAc)2 (Gro)2 (ManNAc)1 (Rib-ol)1 (*)1 (P)3 (PP-Und)1. ATP + D-Alanine + G13178 <=> AMP + Diphosphate + G13179 (R12875, EC 6.1.1.13). Catalysed by D-alanine--poly(phosphoribitol) ligase subunit 1: dltA; membrane protein involved in D-alanine export: dltB; D-alanine transfer protein: dltD; D-alanine--poly(phosphoribitol) ligase subunit 2: CWD84_01295.
  UDP-D-glucose + 1,2-Diacyl-sn-glycerol => beta-Glc-DAG. UDP-D-glucose + 1,2-Diacyl-sn-glycerol <=> UDP + beta-Glc-DAG (R12898, EC 2.4.1.315). Catalysed by processive 1,2-diacylglycerol beta-glucosyltransferase: CWD84_10945.
  UDP-D-glucose + beta-Glc-DAG => Glc2-DAG. UDP-D-glucose + beta-Glc-DAG <=> UDP + Glc2-DAG (R12899, EC 2.4.1.315). Catalysed by processive 1,2-diacylglycerol beta-glucosyltransferase: CWD84_10945.
  Phosphatidylglycerol + Glc2-DAG => GroP-Glc2DAG. Phosphatidylglycerol + Glc2-DAG <=> 1,2-Diacyl-sn-glycerol + GroP-Glc2DAG (R12900, EC 2.7.8.20). Catalysed by lipoteichoic acid synthase: CWD84_03860, CWD84_18110, CWD84_18320.
  Phosphatidylglycerol + GroP-Glc2DAG => Polyglycerolphosphate lipoteichoic acid. n Phosphatidylglycerol + GroP-Glc2DAG <=> n 1,2-Diacyl-sn-glycerol + Polyglycerolphosphate lipoteichoic acid (R12901). Catalysed by lipoteichoic acid synthase: CWD84_03860, CWD84_18110, CWD84_18320.
  Phosphatidylglycerol + GroP-Gal-Glc-DAG => Polyglycerolphosphate lipoteichoic acid. n Phosphatidylglycerol + GroP-Gal-Glc-DAG <=> n 1,2-Diacyl-sn-glycerol + Polyglycerolphosphate lipoteichoic acid (R12813). Catalysed by lipoteichoic acid synthase: CWD84_03860, CWD84_18110, CWD84_18320.

## Other genes on the map
  CWD84_02570: LytR family transcriptional regulator [K01005; EC 2.7.8.-]
  CWD84_02655: LytR family transcriptional regulator [K01005; EC 2.7.8.-]
  CWD84_02720: LytR family transcriptional regulator [K01005; EC 2.7.8.-]

## Compounds on the reference map, across all species
UDP-N-acetyl-alpha-D-glucosamine; Choline; D-Alanine; CDP-choline; Phosphatidylglycerol; CDP-glycerol; Choline phosphate; 1,2-Diacyl-sn-glycerol; CDP-ribitol; di-trans,poly-cis-Undecaprenyl diphosphate; UDP-2-acetamido-4-dehydro-2,6-dideoxyglucose; di-trans,poly-cis-Undecaprenyl phosphate; N-Acetyl-beta-D-mannosaminyl-(1->4)-N-acetyl-alpha-D-glucosaminyl-diphospho-ditrans,octacis-undecaprenol; UDP-D-glucose; UDP-D-galactose; UDP-N-acetyl-D-glucosamine; UDP-N-acetyl-D-galactosamine; UDP-N-acetyl-D-mannosamine; beta-GlcNAc-P-undecaprenol; N-Acetyl-alpha-D-glucosaminyl-diphospho-ditrans,octacis-undecaprenol; 4-O-[(2R)-1-Glycerophospho]-N-acetyl-beta-D-mannosaminyl-(1->4)-N-acetyl-alpha-D-glucosaminyl-diphospho-ditrans,octacis-undecaprenol; PolyGroP-WTA; alpha-Glycosylated WTA; Und-PP-GlcNAc-ManNAc-GroP-RboP; PolyRboP-WTA; beta-Glycosylated WTA; (Ala)1 (Glc)1 (GlcNAc)1 (Gro)1 (ManNAc)1 (Rib-ol)2 (*)1 (P)3 (PP-Und)1; (GlcNAc)1 (Gro)2 (ManNAc)1 (P)2 (PP-Und)1; (GlcNAc)1 (Gro)2 (ManNAc)1 (Rib-ol)1 (*)1 (P)3 (PP-Und)1; alpha-O-GlcNAcylated WTA; (Ala)1 (GlcNAc)2 (Gro)2 (ManNAc)1 (Rib-ol)1 (*)1 (P)3 (PP-Und)1; beta-O-GlcNAcylated WTA; (Ala)1 (GlcNAc)2 (Gro)2 (ManNAc)1 (Rib-ol)1 (*)1 (P)3 (PP-Und)1; (GlcNAc)2 (Gro)2 (ManNAc)1 (Rib-ol)1 (*)1 (P)3 (PP-Und)1; (Ala)1 (GlcNAc)2 (Gro)2 (ManNAc)1 (Rib-ol)1 (*)1 (P)3 (PP-Und)1; (Ala)1 (Glc)1 (GlcNAc)1 (Gro)2 (ManNAc)1 (*)1 (P)2 (PP-Und)1; beta-Glc-DAG; Glc2-DAG; GroP-Glc2DAG; Polyglycerolphosphate lipoteichoic acid; (DAG)1 (Glc)2 (GlcNAc)1 (Gro)2 (*)1 (P)2; (Ala)1 (DAG)1 (Glc)2 (GlcNAc)1 (Gro)2 (*)1 (P)2; alpha-Glc-DAG; GalGlc-DAG; GroP-Gal-Glc-DAG; Polyglycerolphosphate lipoteichoic acid; Und-P-Gal; (DAG)1 (Gal)2 (Glc)1 (Gro)2 (*)1 (P)2; (Ala)1 (DAG)1 (Gal)2 (Glc)1 (Gro)2 (*)1 (P)2; UDP-AATGal; (FucNAc4N)1 (PP-Und)1; (FucNAc4N)1 (Glc)1 (PP-Und)1; (FucNAc4N)1 (Glc)1 (Rib-ol)1 (P)1 (PP-Und)1; (FucNAc4N)1 (GalNAc)1 (Glc)1 (Rib-ol)1 (P)1 (PP-Und)1; (FucNAc4N)1 (GalNAc)2 (Glc)1 (Rib-ol)1 (P)1 (PP-Und)1; (Cho)1 (FucNAc4N)1 (GalNAc)2 (Glc)1 (Rib-ol)1 (P)2 (PP-Und)1; (Cho)2 (FucNAc4N)1 (GalNAc)2 (Glc)1 (Rib-ol)1 (P)3 (PP-Und)1; (Cho)4 (FucNAc4N)2 (GalNAc)4 (Glc)2 (Rib-ol)2 (*)1 (P)6 (PP-Und)1; (Cho)4 (DAG)1 (FucNAc4N)2 (GalNAc)4 (Glc)3 (Rib-ol)2 (*)1 (P)6

## Related pathways
  Glycerolipid metabolism; Terpenoid backbone biosynthesis
